Chromatin organisation > nucleosome remodeling > SWI/SNF chromatin remodeling complexes > plant-specific components > component LUH
Tripterygium wilfordii, MapMan bin assignment (PLAZA 5.0)

Identifier: 12.4.1.3.4
Parent bin: Chromatin organisation > nucleosome remodeling > SWI/SNF chromatin remodeling complexes > plant-specific components

Genes assigned to this bin (6):
- TWI36G1193
- TWI34G1325
- TWI63G0413
- TWI53G1423
- TWI63G0774
- TWI73G0286
